# Ether lipid metabolism - Vreelandella aquamarina Althf1
KEGG pathway haxi00565
Organism: Vreelandella aquamarina Althf1 (Prokaryotes > Bacteria > other Gammaproteobacteria > Vreelandella)
The steps and any description are KEGG's general ones. This genome's genes are matched to them by orthology.
Class: Metabolism > Lipid metabolism

## Reactions
- O-1-Alk-1-enyl-2-acyl-sn-glycero-3-phosphoethanolamine => 1-(1-Alkenyl)-sn-glycero-3-phosphoethanolamine. O-1-Alk-1-enyl-2-acyl-sn-glycero-3-phosphoethanolamine + H2O <=> 1-(1-Alkenyl)-sn-glycero-3-phosphoethanolamine + Carboxylate (R07379, EC 3.1.1.4). Catalysed by phospholipase A1/A2: HAALTHF_46030n, HAALTHF_46040n.
- 1-Radyl-2-acyl-sn-glycero-3-phosphocholine => 1-Organyl-2-lyso-sn-glycero-3-phosphocholine. 1-Radyl-2-acyl-sn-glycero-3-phosphocholine + H2O <=> 1-Organyl-2-lyso-sn-glycero-3-phosphocholine + Carboxylate (R07387, EC 3.1.1.4). Catalysed by phospholipase A1/A2: HAALTHF_46030n, HAALTHF_46040n.
